Organism: Bactrocera dorsalis. Proteins placed by automatic annotation (unreviewed entries).

Sub-pathway: selenocysteinyl-tRNA(Sec) from L-seryl-tRNA(Sec) (archaeal/eukaryal route)
Step 2 of 2: O-phospho-L-seryl-tRNA(Sec):L-selenocysteinyl-tRNA synthase (EC 2.9.1.2). Genes: LOC105230465 (A0A6I9VEU5)
  O-phospho-L-seryl-tRNA(Sec) + selenophosphate + H2O = L-selenocysteinyl-tRNA(Sec) + 2 phosphate [RHEA:25041]

Pathway: selenocysteinyl-tRNA(Sec) biosynthesis (aminoacyl-trna biosynthesis) in Bactrocera dorsalis.
